Hexose metabolism in Candidatus Rickettsiella viridis

Class: Carbohydrate metabolism. Proteins placed by automatic annotation (unreviewed entries).

Member: aldose 1-epimerase (EC 5.1.3.3). Genes: mro (RVIR1_00620, A0A2Z5UT40)
  alpha-D-glucose = beta-D-glucose [RHEA:10264]
